Organism: Medicago truncatula
Source: PlantRegMap
Method: promoter scan with the factor's binding motif, no further support

Genes with the motif in their promoter (546):
Medtr0002s1270 Medtr0004s0210 Medtr0004s0530 Medtr0016s0170 Medtr0044s0160 Medtr0107s0130 Medtr0111s0050 Medtr0139s0020 Medtr0181s0020 Medtr0211s0080 Medtr0293s0020 Medtr0338s0050 Medtr0384s0020 Medtr0430s0040 Medtr0465s0020 Medtr0492s0030 Medtr0543s0020 Medtr0608s0030 Medtr0654s0010 Medtr0663s0060 Medtr0840s0010 Medtr0958s0010 Medtr0976s0010 Medtr1012s0010 Medtr1065s0010
Medtr1096s0010 Medtr1176s0010 Medtr1568s0020 Medtr1579s0020 Medtr1800s0010 Medtr1g007240 Medtr1g008230 Medtr1g009650 Medtr1g011415 Medtr1g011470 Medtr1g015710 Medtr1g016990 Medtr1g017270 Medtr1g022290 Medtr1g023140 Medtr1g024850 Medtr1g025640 Medtr1g026690 Medtr1g026760 Medtr1g027700 Medtr1g027740 Medtr1g031520 Medtr1g032460 Medtr1g033270 Medtr1g033780
Medtr1g041525 Medtr1g041565 Medtr1g044470 Medtr1g046810 Medtr1g046850 Medtr1g047160 Medtr1g051195 Medtr1g053530 Medtr1g053845 Medtr1g054670 Medtr1g056260 Medtr1g058210 Medtr1g059280 Medtr1g059580 Medtr1g059900 Medtr1g060620 Medtr1g067320 Medtr1g067650 Medtr1g069410 Medtr1g077560 Medtr1g077670 Medtr1g077730 Medtr1g078040 Medtr1g078050 Medtr1g079890
Medtr1g080690 Medtr1g083295 Medtr1g083460 Medtr1g083770 Medtr1g083983 Medtr1g087910 Medtr1g090250 Medtr1g090550 Medtr1g090743 Medtr1g095703 Medtr1g096260 Medtr1g097300 Medtr1g098680 Medtr1g100980 Medtr1g102480 Medtr1g105605 Medtr1g106020 Medtr1g107215 Medtr1g107475 Medtr1g108620 Medtr1g111530 Medtr1g112060 Medtr1g113980 Medtr1g116540 Medtr1g492780
Medtr2g007150 Medtr2g007500 Medtr2g009270 Medtr2g010020 Medtr2g011370 Medtr2g012370 Medtr2g014510 Medtr2g014600 Medtr2g014790 Medtr2g014845 Medtr2g018270 Medtr2g020820 Medtr2g021100 Medtr2g022660 Medtr2g025770 Medtr2g028180 Medtr2g028340 Medtr2g028350 Medtr2g028380 Medtr2g028400 Medtr2g028470 Medtr2g029120 Medtr2g032720 Medtr2g033080 Medtr2g034550
Medtr2g041450 Medtr2g042085 Medtr2g044960 Medtr2g045060 Medtr2g045410 Medtr2g048590 Medtr2g059195 Medtr2g062400 Medtr2g062820 Medtr2g064800 Medtr2g065545 Medtr2g067560 Medtr2g069345 Medtr2g070210 Medtr2g070260 Medtr2g072150 Medtr2g073040 Medtr2g074955 Medtr2g075310 Medtr2g076610 Medtr2g076690 Medtr2g076970 Medtr2g076990 Medtr2g078490 Medtr2g078850
Medtr2g079540 Medtr2g082610 Medtr2g083130 Medtr2g086380 Medtr2g086860 Medtr2g089670 Medtr2g090230 Medtr2g090645 Medtr2g091130 Medtr2g093350 Medtr2g093520 Medtr2g093620 Medtr2g094470 Medtr2g095080 Medtr2g096120 Medtr2g097500 Medtr2g098330 Medtr2g101660 Medtr2g103640 Medtr2g105760 Medtr2g435440 Medtr2g435550 Medtr2g437500 Medtr2g438150 Medtr2g438330
Medtr3g006090 Medtr3g006390 Medtr3g006500 Medtr3g006610 Medtr3g011980 Medtr3g012020 Medtr3g019160 Medtr3g028060 Medtr3g030310 Medtr3g031110 Medtr3g035990 Medtr3g036080 Medtr3g036240 Medtr3g045040 Medtr3g051690 Medtr3g053130 Medtr3g053620 Medtr3g054400 Medtr3g055210 Medtr3g057800 Medtr3g058710 Medtr3g062340 Medtr3g065540 Medtr3g069580 Medtr3g070470
Medtr3g072350 Medtr3g073450 Medtr3g079610 Medtr3g081530 Medtr3g082485 Medtr3g082500 Medtr3g085070 Medtr3g085590 Medtr3g085890 Medtr3g086160 Medtr3g086430 Medtr3g087440 Medtr3g088575 Medtr3g090665 Medtr3g090860 Medtr3g090955 Medtr3g092090 Medtr3g093960 Medtr3g094020 Medtr3g094290 Medtr3g095110 Medtr3g098480 Medtr3g098800 Medtr3g100200 Medtr3g102800
Medtr3g102840 Medtr3g103410 Medtr3g105330 Medtr3g105790 Medtr3g106430 Medtr3g106700 Medtr3g106710 Medtr3g106750 Medtr3g106930 Medtr3g108560 Medtr3g109928 Medtr3g110082 Medtr3g110132 Medtr3g110165 Medtr3g112230 Medtr3g113030 Medtr3g113900 Medtr3g114160 Medtr3g116270 Medtr3g436330 Medtr3g449200 Medtr3g450690 Medtr3g450960 Medtr3g451530 Medtr3g464030
Medtr3g465360 Medtr3g467050 Medtr4g006650 Medtr4g007550 Medtr4g008370 Medtr4g009840 Medtr4g010250 Medtr4g014470 Medtr4g015360 Medtr4g016630 Medtr4g019280 Medtr4g019520 Medtr4g020010 Medtr4g021530 Medtr4g021765 Medtr4g023210 Medtr4g028280 Medtr4g032805 Medtr4g036990 Medtr4g037285 Medtr4g058005 Medtr4g062300 Medtr4g063090 Medtr4g065810 Medtr4g066180
Medtr4g070275 Medtr4g071120 Medtr4g073580 Medtr4g074660 Medtr4g074980 Medtr4g075230 Medtr4g077760 Medtr4g079520 Medtr4g079650 Medtr4g079780 Medtr4g081960 Medtr4g082900 Medtr4g082970 Medtr4g084225 Medtr4g087970 Medtr4g088080 Medtr4g092850 Medtr4g093820 Medtr4g094325 Medtr4g095010 Medtr4g095075 Medtr4g095270 Medtr4g095330 Medtr4g096700 Medtr4g099480
Medtr4g102240 Medtr4g102660 Medtr4g105100 Medtr4g107330 Medtr4g108280 Medtr4g109910 Medtr4g113070 Medtr4g113620 Medtr4g117570 Medtr4g117720 Medtr4g118350 Medtr4g119220 Medtr4g120400 Medtr4g122580 Medtr4g123553 Medtr4g123600 Medtr4g124460 Medtr4g124795 Medtr4g126920 Medtr4g129920 Medtr4g131110 Medtr4g131690 Medtr4g461050 Medtr5g006100 Medtr5g006740
Medtr5g007060 Medtr5g007070 Medtr5g009910 Medtr5g011490 Medtr5g012990 Medtr5g015370 Medtr5g016630 Medtr5g019420 Medtr5g020087 Medtr5g020240 Medtr5g021060 Medtr5g022590 Medtr5g026000 Medtr5g030360 Medtr5g033200 Medtr5g033220 Medtr5g033260 Medtr5g034740 Medtr5g034990 Medtr5g035910 Medtr5g038180 Medtr5g038410 Medtr5g039180 Medtr5g039320 Medtr5g039760
Medtr5g044050 Medtr5g045160 Medtr5g045615 Medtr5g045990 Medtr5g046350 Medtr5g046930 Medtr5g047240 Medtr5g047980 Medtr5g049640 Medtr5g049830 Medtr5g053850 Medtr5g055355 Medtr5g055655 Medtr5g055670 Medtr5g057335 Medtr5g057670 Medtr5g061550 Medtr5g061960 Medtr5g064380 Medtr5g067530 Medtr5g068570 Medtr5g071720 Medtr5g074340 Medtr5g078300 Medtr5g078620
Medtr5g079120 Medtr5g079560 Medtr5g080295 Medtr5g082310 Medtr5g084690 Medtr5g090420 Medtr5g090750 Medtr5g092130 Medtr5g093460 Medtr5g097650 Medtr5g097950 Medtr5g098170 Medtr6g007180 Medtr6g010800 Medtr6g012383 Medtr6g013050 Medtr6g015060 Medtr6g015760 Medtr6g015975 Medtr6g016745 Medtr6g017215 Medtr6g023930 Medtr6g023955 Medtr6g025470 Medtr6g027100
Medtr6g028100 Medtr6g033110 Medtr6g033640 Medtr6g033875 Medtr6g033990 Medtr6g034485 Medtr6g038570 Medtr6g042530 Medtr6g052980 Medtr6g055157 Medtr6g071410 Medtr6g071415 Medtr6g071425 Medtr6g078200 Medtr6g081950 Medtr6g082700 Medtr6g083920 Medtr6g086280 Medtr6g090520 Medtr6g092740 Medtr6g445440 Medtr6g453030 Medtr6g453350 Medtr6g461770 Medtr6g464450
Medtr6g465880 Medtr6g465990 Medtr6g466000 Medtr7g007560 Medtr7g007770 Medtr7g009070 Medtr7g009560 Medtr7g011050 Medtr7g011280 Medtr7g011740 Medtr7g014310 Medtr7g014435 Medtr7g014570 Medtr7g015420 Medtr7g017370 Medtr7g020880 Medtr7g024960 Medtr7g025100 Medtr7g028940 Medtr7g029300 Medtr7g033910 Medtr7g034475 Medtr7g039480 Medtr7g052370 Medtr7g056400
Medtr7g056703 Medtr7g059355 Medtr7g059540 Medtr7g061700 Medtr7g063280 Medtr7g065630 Medtr7g068910 Medtr7g069480 Medtr7g073510 Medtr7g073680 Medtr7g074790 Medtr7g075750 Medtr7g076680 Medtr7g076710 Medtr7g077160 Medtr7g080000 Medtr7g083065 Medtr7g084380 Medtr7g089940 Medtr7g090570 Medtr7g090600 Medtr7g092040 Medtr7g093310 Medtr7g093340 Medtr7g093510
Medtr7g093580 Medtr7g095720 Medtr7g102810 Medtr7g104140 Medtr7g104190 Medtr7g104785 Medtr7g105010 Medtr7g108150 Medtr7g113830 Medtr7g115190 Medtr7g115360 Medtr7g117715 Medtr7g451440 Medtr7g481620 Medtr8g006755 Medtr8g008930 Medtr8g009000 Medtr8g010220 Medtr8g012880 Medtr8g013980 Medtr8g014677 Medtr8g014920 Medtr8g018250 Medtr8g018790 Medtr8g024420
Medtr8g028180 Medtr8g028700 Medtr8g030490 Medtr8g030733 Medtr8g037205 Medtr8g038100 Medtr8g038660 Medtr8g040530 Medtr8g040540 Medtr8g043760 Medtr8g052530 Medtr8g064650 Medtr8g065645 Medtr8g066040 Medtr8g070055 Medtr8g072130 Medtr8g072140 Medtr8g074570 Medtr8g074790 Medtr8g075220 Medtr8g075830 Medtr8g076740 Medtr8g078850 Medtr8g081150 Medtr8g088890
Medtr8g089965 Medtr8g091995 Medtr8g092290 Medtr8g094580 Medtr8g098735 Medtr8g099785 Medtr8g102050 Medtr8g102540 Medtr8g105920 Medtr8g106435 Medtr8g106910 Medtr8g107320 Medtr8g107370 Medtr8g442760 Medtr8g445150 Medtr8g446780 Medtr8g446950 Medtr8g447360 Medtr8g463870 Medtr8g464910 Medtr8g465590

Regulon: Medtr4g101680 targets
